KBase model GCF_000015765.1: Lysine biosynthesis
Organism: Methanocorpusculum labreanum Z
6 reactions and 2 genes.
The model file names no subsystems; reactions are grouped by the subsystem or pathway that their identifiers have in BiGG, VMH, KEGG or MetaCyc, so a group may be only a fragment of its pathway.

- LL-2,6-Diaminopimelate <=> meso-2,6-Diaminopimelate in the cytosol. LL-2,6-Diaminoheptanedioate 2-epimerase (EC 5.1.1.7), encoded by dapF. KEGG R02735.
- H+ + meso-2,6-Diaminopimelate => CO2 + L-Lysine in the cytosol. meso-2,6-diaminoheptanedioate carboxy-lyase (L-lysine-forming) (EC 4.1.1.20), encoded by lysA. KEGG R00451.
- ATP + meso-2,6-Diaminopimelate + UDP-N-acetylmuramoyl-L-alanyl-D-glutamate => ADP + Phosphate + H+ + UDP-N-acetylmuramoyl-L-alanyl-D-gamma-glutamyl-meso-2-6-diaminopimelate in the cytosol. UDP-N-acetylmuramoyl-L-alanyl-D-glutamate:(L)-meso-2,6-diaminoheptanedioate gamma-ligase (ADP-forming) (EC 6.3.2.13), no gene assigned. KEGG R02788.
- ATP + Ala-Ala + UDP-N-acetylmuramoyl-L-alanyl-D-gamma-glutamyl-meso-2-6-diaminopimelate => ADP + Phosphate + H+ + UDP-N-acetylmuramoyl-L-alanyl-D-glutamyl-6-carboxy-L-lysyl-D-alanyl- D-alanine in the cytosol. UDP-N-acetylmuramoyl-L-alanyl-D-glutamyl-meso-2,6-diaminoheptanedioate:D-alanyl-D-alanine ligase(ADP-forming) (EC 6.3.2.10, 6.3.2.15), no gene assigned. KEGG R04617.
- L-2-Amino-6-oxopimelate => H2O + H+ + tetrahydrodipicolinate in the cytosol. rxn03012 (EC 3.5.99.-), no gene assigned. KEGG R04336.
- NADPH + H+ + Dihydrodipicolinate => NADP + tetrahydrodipicolinate in the cytosol. 2,3,4,5-Tetrahydrodipicolinate:NADP+ oxidoreductase (EC 1.3.1.26), no gene assigned. KEGG R04199.

Genes: dapF, lysA